Parva
Organism: Mus musculus (translated from human by orthology)
Evidence: text mining, prediction, high-throughput screens or automatic expansion of pathway diagrams; not curated as such by hand
Identifier: Q3UF75

Text-mined or predicted regulation:
Stat1 regulates transcription of Parva [PAZAR, DoRothEA confidence D; PMID 17558387]
Transcription factors without a cited paper, each regulates transcription of Parva: Cebpa, Ctcf, Egr1, Esr1, Foxa1, Gata2, Gata3, Hnf4a, Prdm14, Sox2, Tfap2c [PAZAR, DoRothEA confidence D]; Mitf [PAZAR, ReMap, DoRothEA confidence B]; Myod1, Pax8, Runx2, Znf750 [ReMap, DoRothEA confidence D]; Nfe2l1 [ARACNe-GTEx, HOCOMOCO, ReMap, DoRothEA confidence B]